Path2Models BMID000000141588: Amino sugar and nucleotide sugar metabolism
Organism: Meyerozyma guilliermondii (strain ATCC 6260 / CBS 566 / DSM 6381 / JCM 1539 / NBRC 10279 / NRRL Y-324)
29 reactions and 32 genes.
The model assigns no subsystems; reactions are grouped by the KEGG pathway of their KEGG reaction, so a group may be only a fragment of its pathway. Arrows are two-way because the pipeline did not curate directions.

- UDP-D-glucose(2-) <-> UDP-alpha-D-galactose in the intracellular. UDP-glucose 4-epimerase (EC 5.1.3.2), encoded by GAL10 [PGUG_05863].
- alpha-D-galactose 1-phosphate(2-) + UDP-D-glucose(2-) <-> alpha-D-glucose 1-phosphate(2-) + UDP-alpha-D-galactose in the intracellular. UDP-glucose:alpha-D-galactose-1-phosphate uridylyltransferase (EC 2.7.7.12), encoded by GAL7 [PGUG_05866].
- alpha-D-glucose 6-phosphate(2-) <-> alpha-D-glucose 1-phosphate(2-) in the intracellular. alpha-D-Glucose 1-phosphate 1,6-phosphomutase (EC 5.4.2.10, 5.4.2.2, 5.4.2.5, 5.4.2.6, 5.4.2.8), encoded by PGUG_02229 or PGM2 [PGUG_05295].
- H(+) + diphosphate(3-) + UDP-D-glucose(2-) <-> H(+) + UTP (3-) + alpha-D-glucose 1-phosphate(2-) in the intracellular. UTP:alpha-D-glucose-1-phosphate uridylyltransferase (EC 2.7.7.9), encoded by UGP1 [PGUG_04266].
- H(+) + diphosphate(3-) + UDP-N-acetyl-alpha-D-glucosamine(2-) <-> H(+) + UTP (3-) + N-acetyl-alpha-D-glucosamine 1-phosphate(2-) in the intracellular. UTP:N-acetyl-alpha-D-glucosamine-1-phosphate uridylyltransferase (EC 2.7.7.23), encoded by UAP1 [PGUG_01074].
- N-acetyl-D-glucosamine 6-phosphate <-> N-acetyl-alpha-D-glucosamine 1-phosphate(2-) in the intracellular. N-Acetyl-D-glucosamine 1-phosphate 1,6-phosphomutase (EC 5.4.2.3), encoded by AGM1 [PGUG_05000].
- H(+) + diphosphate(3-) + UDP-alpha-D-galactose <-> H(+) + UTP (3-) + alpha-D-galactose 1-phosphate(2-) in the intracellular. UTP:alpha-D-galactose-1-phosphate uridylyltransferase (EC 2.7.7.10), encoded by GAL7 [PGUG_05866].
- H(+) + alpha-D-galactose 1-phosphate(2-) + ADP <-> ATP + D-galactopyranose in the intracellular. ATP:D-galactose 1-phosphotransferase (EC 2.7.1.6), encoded by GAL1 [PGUG_05862].
- H2O + N-acetyl-D-glucosamine 6-phosphate <-> acetate + 2-ammonio-2-deoxy-D-glucopyranose 6-phosphate(1-) in the intracellular. N-Acetyl-D-glucosamine-6-phosphate amidohydrolase (EC 3.5.1.25), encoded by DAC1 [PGUG_00478] or GNA1 [PGUG_00833].
- H2O + chitin <-> acetate + chitosan in the intracellular. Chitin amidohydrolase (EC 3.5.1.41), encoded by CDA2 [PGUG_01142].
- L-glutamine zwitterion + beta-D-fructofuranose 6-phosphate(2-) <-> 2-ammonio-2-deoxy-D-glucopyranose 6-phosphate(1-) + L-glutamate in the intracellular. L-glutamine:D-fructose-6-phosphate isomerase (deaminating) (EC 2.6.1.16), encoded by GFA1 [PGUG_00671] or NAG1 [PGUG_00479].
- H2O + 2-ammonio-2-deoxy-D-glucopyranose 6-phosphate(1-) <-> NH4(+) + beta-D-fructofuranose 6-phosphate(2-) in the intracellular. D-glucosamine-6-phosphate aminohydrolase (ketol isomerizing) (EC 3.5.99.6), encoded by NAG1 [PGUG_00479] or GFA1 [PGUG_00671].
- beta-D-fructofuranose 6-phosphate(2-) <-> alpha-D-glucose 6-phosphate(2-) in the intracellular. alpha-D-Glucose 6-phosphate ketol-isomerase (EC 5.3.1.9), encoded by PGI1 [PGUG_00926].
- H(+) + alpha-D-glucose 6-phosphate(2-) + ADP <-> ATP + alpha-D-glucose in the intracellular. ATP:alpha-D-glucose 6-phosphotransferase (EC 2.7.1.1, 2.7.1.2), encoded by HXK1 [PGUG_00480] or HXK2 [PGUG_00965] or GLK1 [PGUG_02601].
- an oligophosphate + alpha-D-glucose <-> an oligophosphate + alpha-D-glucose 6-phosphate(2-) in the intracellular. Polyphosphate:D-glucose 6-phosphotransferase (EC 2.7.1.63), encoded by HXK1 [PGUG_00480] or HXK2 [PGUG_00965] or GLK1 [PGUG_02601].
- H(+) + ADP + beta-D-fructofuranose 6-phosphate(2-) <-> beta-D-fructofuranose + ATP in the intracellular. ATP:D-fructose 6-phosphotransferase (EC 2.7.1.1, 2.7.1.4), encoded by HXK1 [PGUG_00480] or HXK2 [PGUG_00965] or GLK1 [PGUG_02601].
- beta-D-fructofuranose 6-phosphate(2-) <-> D-mannopyranose 6-phosphate(2-) in the intracellular. D-mannose-6-phosphate aldose-ketose-isomerase (EC 5.3.1.8), encoded by PMI1 [PGUG_02134].
- H(+) + D-mannopyranose 6-phosphate(2-) + ADP <-> D-mannopyranose + ATP in the intracellular. ATP:D-mannose 6-phosphotransferase (EC 2.7.1.1, 2.7.1.7), encoded by HXK1 [PGUG_00480] or HXK2 [PGUG_00965] or GLK1 [PGUG_02601].
- 2 H(+) + D-mannopyranose 6-phosphate(2-) + Protein histidine <-> D-mannopyranose + Protein N(pi)-phospho-L-histidine in the intracellular. Protein-N(pai)-phosphohistidine:sugar N(pai)-phosphotransferase (EC 2.7.1.69), encoded by HXK1 [PGUG_00480] or HXK2 [PGUG_00965] or GLK1 [PGUG_02601].
- alpha-D-mannose 1-phosphate(2-) <-> D-mannopyranose 6-phosphate(2-) in the intracellular. D-mannose 6-phosphate 1,6-phosphomutase (EC 5.4.2.8), encoded by PMM1 [PGUG_01172].
- H(+) + CoA + N-acetyl-D-glucosamine 6-phosphate <-> acetyl-CoA(4-) + 2-ammonio-2-deoxy-D-glucopyranose 6-phosphate(1-) in the intracellular. acetyl-CoA:D-glucosamine-6-phosphate N-acetyltransferase (EC 2.3.1.4), encoded by GNA1 [PGUG_00833] or DAC1 [PGUG_00478].
- H(+) + 2-ammonio-2-deoxy-D-glucopyranose 6-phosphate(1-) + ADP <-> ATP + 2-ammonio-2-deoxy-D-glucopyranose in the intracellular. ATP:D-glucosamine 6-phosphotransferase (EC 2.7.1.1, 2.7.1.59, 2.7.1.8), encoded by HXK1 [PGUG_00480] or HXK2 [PGUG_00965] or GLK1 [PGUG_02601].
- 2 ferrocytochrome b5 + NAD(+) <-> NADH(2-) + 2 ferricytochrome b5 in the intracellular. NADH:ferricytochrome-b5 oxidoreductase (EC 1.6.2.2), encoded by PGUG_04246 or CBR1 [PGUG_05376] or MCR1 [PGUG_05495].
- N,N'-diacetylchitobiose + H2O <-> 2 N-acetyl-D-glucosamine in the intracellular. chitobiose N-acetylglucosaminohydrolase (EC 3.2.1.52), encoded by NGS1 [PGUG_01241] or PGUG_04003 or PGUG_05018.
- H2O + chitin <-> N-acetyl-D-glucosamine + chitin in the intracellular. D-Mannitol:NAD+ 2-oxidoreductase (EC 3.2.1.14), encoded by CHT4 [PGUG_02718] or CHT3 [PGUG_02893].
- H2O + chitin <-> N-acetyl-D-glucosaminide + chitin in the intracellular. [1,4-(N-Acetyl-beta-D-glucosaminyl)]n glycanohydrolase (EC 3.2.1.14), encoded by CHT4 [PGUG_02718] or CHT3 [PGUG_02893].
- UDP + chitin <-> UDP-N-acetyl-alpha-D-glucosamine(2-) + chitin in the intracellular. UDP-N-acetyl-D-glucosamine:chitin 4-beta-N-acetylglucosaminyl-transferase (EC 2.4.1.16), encoded by CHS1 [PGUG_00200] or CHS2 [PGUG_01563] or PGUG_02048 or CHS3 [PGUG_03643].
- H(+) + GTP + alpha-D-mannose 1-phosphate(2-) <-> diphosphate(3-) + GDP-alpha-D-mannose in the intracellular. GTP:alpha-D-mannose-1-phosphate guanylyltransferase (EC 2.7.7.13), encoded by SRB1 [PGUG_03970].
- H(+) + GDP-alpha-D-mannose + phosphate <-> H(+) + GDP(2-) + alpha-D-mannose 1-phosphate(2-) in the intracellular. GDP:D-mannose-1-phosphate guanylyltransferase (EC 2.7.7.22), encoded by SRB1 [PGUG_03970].